Glycerolipid metabolism in Haplochromis burtoni

Class: Lipid metabolism. Proteins placed by automatic annotation (unreviewed entries).

Member: diacylglycerol kinase (ATP) (EC 2.7.1.107). Genes: ENSHBUG00000001637.1 (A0A3Q2USU3), ENSHBUG00000004203.1 (A0A3Q2V6M9)
  a 1,2-diacyl-sn-glycerol + ATP = a 1,2-diacyl-sn-glycero-3-phosphate + ADP + H(+) [RHEA:10272]
  1,2-di-(9Z-octadecenoyl)-sn-glycerol + ATP = 1,2-di-(9Z-octadecenoyl)-sn-glycero-3-phosphate + ADP + H(+) [RHEA:40327]
Member: diacylglycerol kinase (ATP) (EC 2.7.1.107); acylglycerol kinase (EC 2.7.1.94); ceramide kinase (EC 2.7.1.138). Genes: ENSHBUG00000016712.1 (A0A3Q3CUP8)
  a 1,2-diacyl-sn-glycerol + ATP = a 1,2-diacyl-sn-glycero-3-phosphate + ADP + H(+) [RHEA:10272]
  1,2-di-(9Z-octadecenoyl)-sn-glycerol + ATP = 1,2-di-(9Z-octadecenoyl)-sn-glycero-3-phosphate + ADP + H(+) [RHEA:40327]
  a monoacylglycerol + ATP = a monoacyl-sn-glycero-3-phosphate + ADP + H(+) [RHEA:19293]
  a 1-acyl-sn-glycerol + ATP = a 1-acyl-sn-glycero-3-phosphate + ADP + H(+) [RHEA:33747]
  1-(5Z,8Z,11Z,14Z-eicosatetraenoyl)-sn-glycerol + ATP = 1-(5Z,8Z,11Z,14Z-eicosatetraenoyl)-sn-glycero-3-phosphate + ADP + H(+) [RHEA:43328]
  a 2-acylglycerol + ATP = a 2-acyl-sn-glycerol 3-phosphate + ADP + H(+) [RHEA:39847]
  an N-acylsphing-4-enine + ATP = an N-acylsphing-4-enine 1-phosphate + ADP + H(+) [RHEA:17929]
  1-(9Z-octadecenoyl)-sn-glycerol + ATP = 1-(9Z-octadecenoyl)-sn-glycero-3-phosphate + ADP + H(+) [RHEA:41079]
  1-hexadecanoyl-sn-glycerol + ATP = 1-hexadecanoyl-sn-glycero-3-phosphate + ADP + H(+) [RHEA:43308]
  N-(hexanoyl)sphing-4-enine + ATP = N-hexanoylsphing-4-enine 1-phosphate + ADP + H(+) [RHEA:43312]
  2-(5Z,8Z,11Z,14Z-eicosatetraenoyl)-glycerol + ATP = 2-(5Z,8Z,11Z,14Z-eicosatetraenoyl)-sn-glycero-3-phosphate + ADP + H(+) [RHEA:43316]
Member: diacylglycerol kinase (ATP) (EC 2.7.1.107). Genes: ENSHBUG00000006799.1 (A0A3Q2VCH1)
  a 1,2-diacyl-sn-glycerol + ATP = a 1,2-diacyl-sn-glycero-3-phosphate + ADP + H(+) [RHEA:10272]
  1,2-di-(9Z-octadecenoyl)-sn-glycerol + ATP = 1,2-di-(9Z-octadecenoyl)-sn-glycero-3-phosphate + ADP + H(+) [RHEA:40327]
  1-octadecanoyl-2-(5Z,8Z,11Z,14Z-eicosatetraenoyl)-sn-glycerol + ATP = 1-octadecanoyl-2-(5Z,8Z,11Z,14Z-eicosatetraenoyl)-sn-glycero-3-phosphate + ADP + H(+) [RHEA:40323]
Member: diacylglycerol kinase (ATP) (EC 2.7.1.107). Genes: ENSHBUG00000007310.1 (A0A3Q2V4T2), ENSHBUG00000005379.1 (A0A3Q2WFJ6)
  a 1,2-diacyl-sn-glycerol + ATP = a 1,2-diacyl-sn-glycero-3-phosphate + ADP + H(+) [RHEA:10272]
  1,2-di-(9Z-octadecenoyl)-sn-glycerol + ATP = 1,2-di-(9Z-octadecenoyl)-sn-glycero-3-phosphate + ADP + H(+) [RHEA:40327]
  1-octadecanoyl-2-(5Z,8Z,11Z,14Z-eicosatetraenoyl)-sn-glycerol + ATP = 1-octadecanoyl-2-(5Z,8Z,11Z,14Z-eicosatetraenoyl)-sn-glycero-3-phosphate + ADP + H(+) [RHEA:40323]
  1,2-didecanoyl-sn-glycerol + ATP = 1,2-didecanoyl-sn-glycero-3-phosphate + ADP + H(+) [RHEA:43428]
Member: diacylglycerol kinase (ATP) (EC 2.7.1.107); alkylglycerol kinase (EC 2.7.1.93). Genes: ENSHBUG00000006799.1 (A0A3Q2V4J7)
  a 1,2-diacyl-sn-glycerol + ATP = a 1,2-diacyl-sn-glycero-3-phosphate + ADP + H(+) [RHEA:10272]
  1,2-di-(9Z-octadecenoyl)-sn-glycerol + ATP = 1,2-di-(9Z-octadecenoyl)-sn-glycero-3-phosphate + ADP + H(+) [RHEA:40327]
  1-octadecanoyl-2-(5Z,8Z,11Z,14Z-eicosatetraenoyl)-sn-glycerol + ATP = 1-octadecanoyl-2-(5Z,8Z,11Z,14Z-eicosatetraenoyl)-sn-glycero-3-phosphate + ADP + H(+) [RHEA:40323]
  1,2-didecanoyl-sn-glycerol + ATP = 1,2-didecanoyl-sn-glycero-3-phosphate + ADP + H(+) [RHEA:43428]
  a 1-O-alkyl-sn-glycerol + ATP = a 1-O-alkyl-sn-glycero-3-phosphate + ADP + H(+) [RHEA:16937]
  1-O-hexadecyl-sn-glycerol + ATP = 1-O-hexadecyl-sn-glycero-3-phosphate + ADP + H(+) [RHEA:41672]
  1-O-alkyl-2-acyl-sn-glycerol + ATP = 1-O-alkyl-2-acyl-sn-glycero-3-phosphate + ADP + H(+) [RHEA:44072]
  1-O-hexadecyl-2-acetyl-sn-glycerol + ATP = 1-O-hexadecyl-2-acetyl-sn-glycero-3-phosphate + ADP + H(+) [RHEA:41676]
  1-O-hexadecyl-2-(5Z,8Z,11Z,14Z-eicosatetraenoyl)-sn-glycerol + ATP = 1-O-hexadecyl-2-(5Z,8Z,11Z,14Z-eicosatetraenoyl)-sn-glycero-3-phosphate + ADP + H(+) [RHEA:40403]
  1-hexadecanoyl-2-(9Z-octadecenoyl)-sn-glycerol + ATP = 1-hexadecanoyl-2-(9Z-octadecenoyl)-sn-glycero-3-phosphate + ADP + H(+) [RHEA:43416]
  1-O-hexadecyl-2-(9Z-octadecenoyl)-sn-glycerol + ATP = 1-O-hexadecyl-2-(9Z-octadecenoyl)-sn-glycero-3-phosphate + ADP + H(+) [RHEA:40407]
  1-hexadecanoyl-2-(5Z,8Z,11Z,14Z-eicosatetraenoyl)-sn-glycerol + ATP = 1-hexadecanoyl-2-(5Z,8Z,11Z,14Z-eicosatetraenoyl)-sn-glycero-3-phosphate + ADP + H(+) [RHEA:40335]
  1,2-di-(5Z,8Z,11Z,14Z)-eicosatetraenoyl-sn-glycerol + ATP = 1,2-di-(5Z,8Z,11Z,14Z)-eicosatetraenoyl-sn-glycero-3-phosphate + ADP + H(+) [RHEA:40351]
  1-eicosanoyl-2-(5Z,8Z,11Z,14Z)-eicosatetraenoyl-sn-glycerol + ATP = 1-eicosanoyl-2-(5Z,8Z,11Z,14Z)-eicosatetraenoyl-sn-glycero-3-phosphate + ADP + H(+) [RHEA:40331]
  1-octadecanoyl-2-(9Z-octadecenoyl)-sn-glycerol + ATP = 1-octadecanoyl-2-(9Z-octadecenoyl)-sn-glycero-3-phosphate + ADP + H(+) [RHEA:43424]
  1-octadecanoyl-2-(4Z,7Z,10Z,13Z,16Z,19Z-docosahexaenoyl)-sn-glycerol + ATP = 1-octadecanoyl-2-(4Z,7Z,10Z,13Z,16Z,19Z-docosahexaenoyl)-sn-glycero-3-phosphate + ADP + H(+) [RHEA:40359]
  1,2-ditetradecanoyl-sn-glycerol + ATP = 1,2-ditetradecanoyl-sn-glycero-3-phosphate + ADP + H(+) [RHEA:43444]
  1-(9Z-octadecenoyl)-2-hexadecanoyl-sn-glycerol + ATP = 1-(9Z)-octadecenoyl-2-hexadecanoyl-sn-glycero-3-phosphate + ADP + H(+) [RHEA:43420]
Member: diacylglycerol kinase (ATP) (EC 2.7.1.107); alkylglycerol kinase (EC 2.7.1.93). Genes: ENSHBUG00000005367.1 (A0A3Q3BQG9)
  a 1,2-diacyl-sn-glycerol + ATP = a 1,2-diacyl-sn-glycero-3-phosphate + ADP + H(+) [RHEA:10272]
  1,2-di-(9Z-octadecenoyl)-sn-glycerol + ATP = 1,2-di-(9Z-octadecenoyl)-sn-glycero-3-phosphate + ADP + H(+) [RHEA:40327]
  1-octadecanoyl-2-(5Z,8Z,11Z,14Z-eicosatetraenoyl)-sn-glycerol + ATP = 1-octadecanoyl-2-(5Z,8Z,11Z,14Z-eicosatetraenoyl)-sn-glycero-3-phosphate + ADP + H(+) [RHEA:40323]
  1,2-didecanoyl-sn-glycerol + ATP = 1,2-didecanoyl-sn-glycero-3-phosphate + ADP + H(+) [RHEA:43428]
  1-O-alkyl-2-acyl-sn-glycerol + ATP = 1-O-alkyl-2-acyl-sn-glycero-3-phosphate + ADP + H(+) [RHEA:44072]
  a 1-O-alkyl-sn-glycerol + ATP = a 1-O-alkyl-sn-glycero-3-phosphate + ADP + H(+) [RHEA:16937]
  1-O-hexadecyl-sn-glycerol + ATP = 1-O-hexadecyl-sn-glycero-3-phosphate + ADP + H(+) [RHEA:41672]
  1-O-hexadecyl-2-acetyl-sn-glycerol + ATP = 1-O-hexadecyl-2-acetyl-sn-glycero-3-phosphate + ADP + H(+) [RHEA:41676]
  1-O-hexadecyl-2-(5Z,8Z,11Z,14Z-eicosatetraenoyl)-sn-glycerol + ATP = 1-O-hexadecyl-2-(5Z,8Z,11Z,14Z-eicosatetraenoyl)-sn-glycero-3-phosphate + ADP + H(+) [RHEA:40403]
  1-hexadecanoyl-2-(9Z-octadecenoyl)-sn-glycerol + ATP = 1-hexadecanoyl-2-(9Z-octadecenoyl)-sn-glycero-3-phosphate + ADP + H(+) [RHEA:43416]
  1-O-hexadecyl-2-(9Z-octadecenoyl)-sn-glycerol + ATP = 1-O-hexadecyl-2-(9Z-octadecenoyl)-sn-glycero-3-phosphate + ADP + H(+) [RHEA:40407]
  1,2-dihexadecanoyl-sn-glycerol + ATP = 1,2-dihexadecanoyl-sn-glycero-3-phosphate + ADP + H(+) [RHEA:63324]
  2-(9Z-octadecenoyl)-glycerol + ATP = 2-(9Z-octadecenoyl)-sn-glycero-3-phosphate + ADP + H(+) [RHEA:63328]
Member: diacylglycerol kinase (ATP) (EC 2.7.1.107). Genes: ENSHBUG00000001637.1 (A0A3Q2WIV6)
  a 1,2-diacyl-sn-glycerol + ATP = a 1,2-diacyl-sn-glycero-3-phosphate + ADP + H(+) [RHEA:10272]
  1,2-di-(9Z-octadecenoyl)-sn-glycerol + ATP = 1,2-di-(9Z-octadecenoyl)-sn-glycero-3-phosphate + ADP + H(+) [RHEA:40327]
  1-octadecanoyl-2-(9Z,12Z)-octadecadienoyl-sn-glycerol + ATP = 1-octadecanoyl-2-(9Z,12Z-octadecadienoyl)-sn-glycero-3-phosphate + ADP + H(+) [RHEA:40339]
  1,2-di-(5Z,8Z,11Z,14Z)-eicosatetraenoyl-sn-glycerol + ATP = 1,2-di-(5Z,8Z,11Z,14Z)-eicosatetraenoyl-sn-glycero-3-phosphate + ADP + H(+) [RHEA:40351]
  1-hexadecanoyl-2-(5Z,8Z,11Z,14Z-eicosatetraenoyl)-sn-glycerol + ATP = 1-hexadecanoyl-2-(5Z,8Z,11Z,14Z-eicosatetraenoyl)-sn-glycero-3-phosphate + ADP + H(+) [RHEA:40335]
  1-eicosanoyl-2-(5Z,8Z,11Z,14Z)-eicosatetraenoyl-sn-glycerol + ATP = 1-eicosanoyl-2-(5Z,8Z,11Z,14Z)-eicosatetraenoyl-sn-glycero-3-phosphate + ADP + H(+) [RHEA:40331]
  1,2-di-(9Z,12Z-octadecadienoyl)-sn-glycerol + ATP = 1,2-di-(9Z,12Z-octadecadienoyl)-sn-glycero-3-phosphate + ADP + H(+) [RHEA:40355]
Member: retinol O-fatty-acyltransferase (EC 2.3.1.76); diacylglycerol O-acyltransferase (EC 2.3.1.20). Genes: ENSHBUG00000019156.1 (A0A3Q2X159)
  all-trans-retinol + an acyl-CoA = an all-trans-retinyl ester + CoA [RHEA:11488]
  2-(9Z-octadecenoyl)-glycerol + hexadecanoyl-CoA = 1-hexadecanoyl-2-(9Z-octadecenoyl)-sn-glycerol + CoA [RHEA:38071]
  1,2-di-(9Z-octadecenoyl)-sn-glycerol + (9Z)-octadecenoyl-CoA = 1,2,3-tri-(9Z-octadecenoyl)-glycerol + CoA [RHEA:38219]
  13-cis-retinol + hexadecanoyl-CoA = 13-cis-retinyl hexadecanoate + CoA [RHEA:55296]
  hexadecane-1,2-diol + hexadecanoyl-CoA = 2-hydroxyhexadecyl hexadecanoate + CoA [RHEA:38171]
  hexadecan-1-ol + hexadecanoyl-CoA = hexadecyl hexadecanoate + CoA [RHEA:38167]
  1-O-(9Z-octadecenyl)-glycerol + (9Z)-octadecenoyl-CoA = 1-O-(9Z-octadecyl)-3-(9Z-octadecenoyl)-glycerol + CoA [RHEA:55340]
  1,2-di-(9Z-octadecenoyl)-glycerol + (9Z)-octadecenoate + H(+) = 1,2,3-tri-(9Z-octadecenoyl)-glycerol + H2O [RHEA:38379]
  2-(9Z-octadecenoyl)-glycerol + (9Z)-octadecenoyl-CoA = 1,2-di-(9Z-octadecenoyl)-sn-glycerol + CoA [RHEA:37911]
  1-(9Z-octadecenoyl)-glycerol + (9Z)-octadecenoyl-CoA = 1,2-di-(9Z-octadecenoyl)-glycerol + CoA [RHEA:37915]
  all-trans-retinol + hexadecanoyl-CoA = all-trans-retinyl hexadecanoate + CoA [RHEA:38175]
  an acyl-CoA + a 1,2-diacyl-sn-glycerol = a triacyl-sn-glycerol + CoA [RHEA:10868]
  1-O-(9Z-octadecyl)-3-(9Z-octadecenoyl)-glycerol + (9Z)-octadecenoyl-CoA = 1-O-(9Z-octadecenyl)-2,3-di-(9Z-octadecenoyl)glycerol + CoA [RHEA:55344]
  1-octadecanoyl-2-(5Z,8Z,11Z,14Z-eicosatetraenoyl)-sn-glycerol + (9Z)-octadecenoyl-CoA = 1-octadecanoyl-2-(5Z,8Z,11Z,14Z)-eicosatetraenoyl-3-(9Z)-octadecenoyl-sn-glycerol + CoA [RHEA:38307]
  1,3-di-(9Z-octadecenoyl)-glycerol + (9Z)-octadecenoyl-CoA = 1,2,3-tri-(9Z-octadecenoyl)-glycerol + CoA [RHEA:38435]
  2,3-di-(9Z)-octadecenoyl-sn-glycerol + (9Z)-octadecenoyl-CoA = 1,2,3-tri-(9Z-octadecenoyl)-glycerol + CoA [RHEA:38439]
  1,2-di-(9Z-octadecenoyl)-sn-glycerol + hexadecanoyl-CoA = 1,2-di-(9Z)-octadecenoyl-3-hexadecanoyl-sn-glycerol + CoA [RHEA:38163]
  hexadecane-1,2-diol + 2 hexadecanoyl-CoA = 1,2-O,O-dihexadecanoyl-1,2-hexadecanediol + 2 CoA [RHEA:38211]
Member: diacylglycerol O-acyltransferase (EC 2.3.1.20); retinol O-fatty-acyltransferase (EC 2.3.1.76). Genes: ENSHBUG00000016634.1 (A0A3Q2VT36)
  1,3-di-(9Z-octadecenoyl)-glycerol + (9Z)-octadecenoyl-CoA = 1,2,3-tri-(9Z-octadecenoyl)-glycerol + CoA [RHEA:38435]
  1,2-di-(9Z-octadecenoyl)-sn-glycerol + hexadecanoyl-CoA = 1,2-di-(9Z)-octadecenoyl-3-hexadecanoyl-sn-glycerol + CoA [RHEA:38163]
  1-O-(9Z-octadecyl)-3-(9Z-octadecenoyl)-glycerol + (9Z)-octadecenoyl-CoA = 1-O-(9Z-octadecenyl)-2,3-di-(9Z-octadecenoyl)glycerol + CoA [RHEA:55344]
  an acyl-CoA + a 1,2-diacyl-sn-glycerol = a triacyl-sn-glycerol + CoA [RHEA:10868]
  2-(9Z-octadecenoyl)-glycerol + (9Z)-octadecenoyl-CoA = 1,2-di-(9Z-octadecenoyl)-sn-glycerol + CoA [RHEA:37911]
  1-(9Z-octadecenoyl)-glycerol + (9Z)-octadecenoyl-CoA = 1,2-di-(9Z-octadecenoyl)-glycerol + CoA [RHEA:37915]
  2-(9Z-octadecenoyl)-glycerol + hexadecanoyl-CoA = 1-hexadecanoyl-2-(9Z-octadecenoyl)-sn-glycerol + CoA [RHEA:38071]
  1,2-di-(9Z-octadecenoyl)-glycerol + (9Z)-octadecenoate + H(+) = 1,2,3-tri-(9Z-octadecenoyl)-glycerol + H2O [RHEA:38379]
  hexadecan-1-ol + hexadecanoyl-CoA = hexadecyl hexadecanoate + CoA [RHEA:38167]
  1-octadecanoyl-2-(5Z,8Z,11Z,14Z-eicosatetraenoyl)-sn-glycerol + (9Z)-octadecenoyl-CoA = 1-octadecanoyl-2-(5Z,8Z,11Z,14Z)-eicosatetraenoyl-3-(9Z)-octadecenoyl-sn-glycerol + CoA [RHEA:38307]
  1-O-(9Z-octadecenyl)-glycerol + (9Z)-octadecenoyl-CoA = 1-O-(9Z-octadecyl)-3-(9Z-octadecenoyl)-glycerol + CoA [RHEA:55340]
  1,2-di-(9Z-octadecenoyl)-sn-glycerol + (9Z)-octadecenoyl-CoA = 1,2,3-tri-(9Z-octadecenoyl)-glycerol + CoA [RHEA:38219]
  all-trans-retinol + an acyl-CoA = an all-trans-retinyl ester + CoA [RHEA:11488]
  hexadecane-1,2-diol + hexadecanoyl-CoA = 2-hydroxyhexadecyl hexadecanoate + CoA [RHEA:38171]
  hexadecane-1,2-diol + 2 hexadecanoyl-CoA = 1,2-O,O-dihexadecanoyl-1,2-hexadecanediol + 2 CoA [RHEA:38211]
  13-cis-retinol + hexadecanoyl-CoA = 13-cis-retinyl hexadecanoate + CoA [RHEA:55296]
  all-trans-retinol + hexadecanoyl-CoA = all-trans-retinyl hexadecanoate + CoA [RHEA:38175]
  2,3-di-(9Z)-octadecenoyl-sn-glycerol + (9Z)-octadecenoyl-CoA = 1,2,3-tri-(9Z-octadecenoyl)-glycerol + CoA [RHEA:38439]
Member: diacylglycerol kinase (ATP) (EC 2.7.1.107). Genes: ENSHBUG00000013328.1 (A0A3Q2VI85), ENSHBUG00000014882.1 (A0A3Q2VM28), ENSHBUG00000004203.1 (A0A3Q2WMW4)
  1,2-di-(9Z-octadecenoyl)-sn-glycerol + ATP = 1,2-di-(9Z-octadecenoyl)-sn-glycero-3-phosphate + ADP + H(+) [RHEA:40327]
  a 1,2-diacyl-sn-glycerol + ATP = a 1,2-diacyl-sn-glycero-3-phosphate + ADP + H(+) [RHEA:10272]
Member: diacylglycerol kinase (ATP) (EC 2.7.1.107). Genes: ENSHBUG00000001926.1 (A0A3Q2UTH0), ENSHBUG00000007835.1 (A0A3Q2WHQ6)
  1,2-di-(9Z-octadecenoyl)-sn-glycerol + ATP = 1,2-di-(9Z-octadecenoyl)-sn-glycero-3-phosphate + ADP + H(+) [RHEA:40327]
  a 1,2-diacyl-sn-glycerol + ATP = a 1,2-diacyl-sn-glycero-3-phosphate + ADP + H(+) [RHEA:10272]
  1-octadecanoyl-2-(5Z,8Z,11Z,14Z-eicosatetraenoyl)-sn-glycerol + ATP = 1-octadecanoyl-2-(5Z,8Z,11Z,14Z-eicosatetraenoyl)-sn-glycero-3-phosphate + ADP + H(+) [RHEA:40323]
Member: diacylglycerol kinase (ATP) (EC 2.7.1.107). Genes: ENSHBUG00000007310.1 (A0A3Q2V5T2), ENSHBUG00000012873.1 (A0A3Q2VJE5)
  1,2-di-(9Z-octadecenoyl)-sn-glycerol + ATP = 1,2-di-(9Z-octadecenoyl)-sn-glycero-3-phosphate + ADP + H(+) [RHEA:40327]
  a 1,2-diacyl-sn-glycerol + ATP = a 1,2-diacyl-sn-glycero-3-phosphate + ADP + H(+) [RHEA:10272]
  1-octadecanoyl-2-(5Z,8Z,11Z,14Z-eicosatetraenoyl)-sn-glycerol + ATP = 1-octadecanoyl-2-(5Z,8Z,11Z,14Z-eicosatetraenoyl)-sn-glycero-3-phosphate + ADP + H(+) [RHEA:40323]
  1,2-didecanoyl-sn-glycerol + ATP = 1,2-didecanoyl-sn-glycero-3-phosphate + ADP + H(+) [RHEA:43428]
Member: diacylglycerol kinase (ATP) (EC 2.7.1.107); alkylglycerol kinase (EC 2.7.1.93). Genes: ENSHBUG00000006799.1 (A0A3Q2WG27)
  1,2-di-(9Z-octadecenoyl)-sn-glycerol + ATP = 1,2-di-(9Z-octadecenoyl)-sn-glycero-3-phosphate + ADP + H(+) [RHEA:40327]
  a 1,2-diacyl-sn-glycerol + ATP = a 1,2-diacyl-sn-glycero-3-phosphate + ADP + H(+) [RHEA:10272]
  1-octadecanoyl-2-(5Z,8Z,11Z,14Z-eicosatetraenoyl)-sn-glycerol + ATP = 1-octadecanoyl-2-(5Z,8Z,11Z,14Z-eicosatetraenoyl)-sn-glycero-3-phosphate + ADP + H(+) [RHEA:40323]
  1,2-didecanoyl-sn-glycerol + ATP = 1,2-didecanoyl-sn-glycero-3-phosphate + ADP + H(+) [RHEA:43428]
  1-O-hexadecyl-sn-glycerol + ATP = 1-O-hexadecyl-sn-glycero-3-phosphate + ADP + H(+) [RHEA:41672]
  1-O-hexadecyl-2-acetyl-sn-glycerol + ATP = 1-O-hexadecyl-2-acetyl-sn-glycero-3-phosphate + ADP + H(+) [RHEA:41676]
  1-O-alkyl-2-acyl-sn-glycerol + ATP = 1-O-alkyl-2-acyl-sn-glycero-3-phosphate + ADP + H(+) [RHEA:44072]
  a 1-O-alkyl-sn-glycerol + ATP = a 1-O-alkyl-sn-glycero-3-phosphate + ADP + H(+) [RHEA:16937]
  1-O-hexadecyl-2-(9Z-octadecenoyl)-sn-glycerol + ATP = 1-O-hexadecyl-2-(9Z-octadecenoyl)-sn-glycero-3-phosphate + ADP + H(+) [RHEA:40407]
  1-O-hexadecyl-2-(5Z,8Z,11Z,14Z-eicosatetraenoyl)-sn-glycerol + ATP = 1-O-hexadecyl-2-(5Z,8Z,11Z,14Z-eicosatetraenoyl)-sn-glycero-3-phosphate + ADP + H(+) [RHEA:40403]
  1-hexadecanoyl-2-(9Z-octadecenoyl)-sn-glycerol + ATP = 1-hexadecanoyl-2-(9Z-octadecenoyl)-sn-glycero-3-phosphate + ADP + H(+) [RHEA:43416]
  1-eicosanoyl-2-(5Z,8Z,11Z,14Z)-eicosatetraenoyl-sn-glycerol + ATP = 1-eicosanoyl-2-(5Z,8Z,11Z,14Z)-eicosatetraenoyl-sn-glycero-3-phosphate + ADP + H(+) [RHEA:40331]
  1,2-di-(5Z,8Z,11Z,14Z)-eicosatetraenoyl-sn-glycerol + ATP = 1,2-di-(5Z,8Z,11Z,14Z)-eicosatetraenoyl-sn-glycero-3-phosphate + ADP + H(+) [RHEA:40351]
  1-hexadecanoyl-2-(5Z,8Z,11Z,14Z-eicosatetraenoyl)-sn-glycerol + ATP = 1-hexadecanoyl-2-(5Z,8Z,11Z,14Z-eicosatetraenoyl)-sn-glycero-3-phosphate + ADP + H(+) [RHEA:40335]
  1-(9Z-octadecenoyl)-2-hexadecanoyl-sn-glycerol + ATP = 1-(9Z)-octadecenoyl-2-hexadecanoyl-sn-glycero-3-phosphate + ADP + H(+) [RHEA:43420]
  1-octadecanoyl-2-(9Z-octadecenoyl)-sn-glycerol + ATP = 1-octadecanoyl-2-(9Z-octadecenoyl)-sn-glycero-3-phosphate + ADP + H(+) [RHEA:43424]
  1,2-ditetradecanoyl-sn-glycerol + ATP = 1,2-ditetradecanoyl-sn-glycero-3-phosphate + ADP + H(+) [RHEA:43444]
  1-octadecanoyl-2-(4Z,7Z,10Z,13Z,16Z,19Z-docosahexaenoyl)-sn-glycerol + ATP = 1-octadecanoyl-2-(4Z,7Z,10Z,13Z,16Z,19Z-docosahexaenoyl)-sn-glycero-3-phosphate + ADP + H(+) [RHEA:40359]
Member: diacylglycerol kinase (ATP) (EC 2.7.1.107); alkylglycerol kinase (EC 2.7.1.93). Genes: ENSHBUG00000006799.1 (A0A3Q2WHJ3)
  1,2-di-(9Z-octadecenoyl)-sn-glycerol + ATP = 1,2-di-(9Z-octadecenoyl)-sn-glycero-3-phosphate + ADP + H(+) [RHEA:40327]
  a 1,2-diacyl-sn-glycerol + ATP = a 1,2-diacyl-sn-glycero-3-phosphate + ADP + H(+) [RHEA:10272]
  1-octadecanoyl-2-(5Z,8Z,11Z,14Z-eicosatetraenoyl)-sn-glycerol + ATP = 1-octadecanoyl-2-(5Z,8Z,11Z,14Z-eicosatetraenoyl)-sn-glycero-3-phosphate + ADP + H(+) [RHEA:40323]
  1,2-didecanoyl-sn-glycerol + ATP = 1,2-didecanoyl-sn-glycero-3-phosphate + ADP + H(+) [RHEA:43428]
  1-O-hexadecyl-2-acetyl-sn-glycerol + ATP = 1-O-hexadecyl-2-acetyl-sn-glycero-3-phosphate + ADP + H(+) [RHEA:41676]
  a 1-O-alkyl-sn-glycerol + ATP = a 1-O-alkyl-sn-glycero-3-phosphate + ADP + H(+) [RHEA:16937]
  1-O-alkyl-2-acyl-sn-glycerol + ATP = 1-O-alkyl-2-acyl-sn-glycero-3-phosphate + ADP + H(+) [RHEA:44072]
  1-O-hexadecyl-sn-glycerol + ATP = 1-O-hexadecyl-sn-glycero-3-phosphate + ADP + H(+) [RHEA:41672]
  1-O-hexadecyl-2-(9Z-octadecenoyl)-sn-glycerol + ATP = 1-O-hexadecyl-2-(9Z-octadecenoyl)-sn-glycero-3-phosphate + ADP + H(+) [RHEA:40407]
  1-O-hexadecyl-2-(5Z,8Z,11Z,14Z-eicosatetraenoyl)-sn-glycerol + ATP = 1-O-hexadecyl-2-(5Z,8Z,11Z,14Z-eicosatetraenoyl)-sn-glycero-3-phosphate + ADP + H(+) [RHEA:40403]
  1-hexadecanoyl-2-(9Z-octadecenoyl)-sn-glycerol + ATP = 1-hexadecanoyl-2-(9Z-octadecenoyl)-sn-glycero-3-phosphate + ADP + H(+) [RHEA:43416]
  1-eicosanoyl-2-(5Z,8Z,11Z,14Z)-eicosatetraenoyl-sn-glycerol + ATP = 1-eicosanoyl-2-(5Z,8Z,11Z,14Z)-eicosatetraenoyl-sn-glycero-3-phosphate + ADP + H(+) [RHEA:40331]
  1,2-di-(5Z,8Z,11Z,14Z)-eicosatetraenoyl-sn-glycerol + ATP = 1,2-di-(5Z,8Z,11Z,14Z)-eicosatetraenoyl-sn-glycero-3-phosphate + ADP + H(+) [RHEA:40351]
  1-hexadecanoyl-2-(5Z,8Z,11Z,14Z-eicosatetraenoyl)-sn-glycerol + ATP = 1-hexadecanoyl-2-(5Z,8Z,11Z,14Z-eicosatetraenoyl)-sn-glycero-3-phosphate + ADP + H(+) [RHEA:40335]
  1,2-ditetradecanoyl-sn-glycerol + ATP = 1,2-ditetradecanoyl-sn-glycero-3-phosphate + ADP + H(+) [RHEA:43444]
  1-octadecanoyl-2-(4Z,7Z,10Z,13Z,16Z,19Z-docosahexaenoyl)-sn-glycerol + ATP = 1-octadecanoyl-2-(4Z,7Z,10Z,13Z,16Z,19Z-docosahexaenoyl)-sn-glycero-3-phosphate + ADP + H(+) [RHEA:40359]
  1-(9Z-octadecenoyl)-2-hexadecanoyl-sn-glycerol + ATP = 1-(9Z)-octadecenoyl-2-hexadecanoyl-sn-glycero-3-phosphate + ADP + H(+) [RHEA:43420]
  1-octadecanoyl-2-(9Z-octadecenoyl)-sn-glycerol + ATP = 1-octadecanoyl-2-(9Z-octadecenoyl)-sn-glycero-3-phosphate + ADP + H(+) [RHEA:43424]
